Organism: Sphingomonas aurantiaca. Proteins placed by automatic annotation (unreviewed entries).

Sub-pathway: L-homocysteine from O-succinyl-L-homoserine
Step 1 of 1. Genes: metZ (C8J26_0963, A0A2T5GTP4)
  O-succinyl-L-homoserine + hydrogen sulfide = L-homocysteine + succinate [RHEA:27826]

Sub-pathway: L-homoserine from L-aspartate
Step 1 of 3: aspartate kinase (EC 2.7.2.4). Genes: C8J26_0487 (A0A2T5GSA2)
  L-aspartate + ATP = 4-phospho-L-aspartate + ADP [RHEA:23776]
Step 2 of 3: aspartate-semialdehyde dehydrogenase (EC 1.2.1.11). Genes: asd (C8J26_1782, A0A2T5GQA9)
  L-aspartate 4-semialdehyde + phosphate + NADP(+) = 4-phospho-L-aspartate + NADPH + H(+) [RHEA:24284]

Sub-pathway: L-methionine from L-homocysteine (MetH route)
Step 1 of 1: methionine synthase (EC 2.1.1.13). Genes: C8J26_1161 (A0A2T5GNG3)
  (6S)-5-methyl-5,6,7,8-tetrahydrofolate + L-homocysteine = (6S)-5,6,7,8-tetrahydrofolate + L-methionine [RHEA:11172]

Sub-pathway: O-acetyl-L-homoserine from L-homoserine
Step 1 of 1: homoserine O-acetyltransferase (EC 2.3.1.31). Genes: metXA (C8J26_0235, A0A2T5GRK7)
  L-homoserine + acetyl-CoA = O-acetyl-L-homoserine + CoA [RHEA:13701]

Not placed at a step:
Other members. Genes: C8J26_2183 (A0A2T5GMC4)

Pathway: L-methionine biosynthesis via de novo pathway (amino-acid biosynthesis) in Sphingomonas aurantiaca.
